One subsystem of Gut microbiome atlas model msp_0930, a genome-scale metabolic model of unclassified Lachnospiraceae (metagenomic species pangenome msp_0930): 3 reactions.
The model file names no subsystems; reactions are grouped by the subsystem or pathway that their identifiers have in BiGG, VMH, KEGG or MetaCyc, so a group may be only a fragment of its pathway.

1. D-threo-2,4-diaminopentanoate:NADP+ oxidoreductase(phosphorylating), EC 1.2.1.12, 1.4.1.12
   H2O + NADP + 2,4-Diaminopentanoate ⇌ NADPH + NH3 + H+ + 2-Amino-4-oxopentanoate  (cytosol)

2. D-Ornithine:2-oxoglutarate aminotransferase, EC 2.6.1.21
   D-Ornithine + 2-Oxo acid ⇌ H+ + 2-Oxo-5-aminovalerate + D-Amino acid  (cytosol)

3. D-Arginine:2-oxoglutarate aminotransferase, EC 2.6.1.21
   D-Arginine + 2-Oxo acid ⇌ H+ + 2-Oxo-5-guanidinopentanoate + D-Amino acid  (cytosol)

Subsystem: D-Arginine and D-ornithine metabolism